Protein lipoylation via exogenous pathway in Mycoplasmopsis bovis PG45

Class: Protein modification. Proteins placed by automatic annotation (unreviewed entries).

Sub-pathway: protein N(6)-(lipoyl)lysine from lipoate
Step 1 of 2: lipoate--protein ligase (EC 6.3.1.20). Genes: MBOVPG45_0010 (A0A454AP36), MBOVPG45_0068 (A0A454AQJ0), MBOVPG45_0009 (A0A454AQK3)
  L-lysyl-[lipoyl-carrier protein] + (R)-lipoate + ATP = N(6)-[(R)-lipoyl]-L-lysyl-[lipoyl-carrier protein] + AMP + diphosphate + H(+) [RHEA:49288]
